L-histidine biosynthesis in Corynebacterium callunae DSM 20147

Class: Amino-acid biosynthesis. Proteins placed by automatic annotation (unreviewed entries).

Sub-pathway: L-histidine from 5-phospho-alpha-D-ribose 1-diphosphate
Step 1 of 9: ATP phosphoribosyltransferase (EC 2.4.2.17). Genes: hisG (H924_06910, M1TR82)
  1-(5-phospho-beta-D-ribosyl)-ATP + diphosphate = 5-phospho-alpha-D-ribose 1-diphosphate + ATP [RHEA:18473]
Step 2 of 9: phosphoribosyl-ATP diphosphatase (EC 3.6.1.31). Genes: hisE (H924_06915, M1UU77)
  1-(5-phospho-beta-D-ribosyl)-ATP + H2O = 1-(5-phospho-beta-D-ribosyl)-5'-AMP + diphosphate + H(+) [RHEA:22828]
Step 3 of 9: phosphoribosyl-AMP cyclohydrolase (EC 3.5.4.19); phosphoribosyl-ATP diphosphatase (EC 3.6.1.31). Genes: hisI (H924_08800, M1UZI9)
  1-(5-phospho-beta-D-ribosyl)-5'-AMP + H2O = 1-(5-phospho-beta-D-ribosyl)-5-[(5-phospho-beta-D-ribosylamino)methylideneamino]imidazole-4-carboxamide [RHEA:20049]
  1-(5-phospho-beta-D-ribosyl)-ATP + H2O = 1-(5-phospho-beta-D-ribosyl)-5'-AMP + diphosphate + H(+) [RHEA:22828]
Step 4 of 9: 1-(5-phosphoribosyl)-5-[(5-phosphoribosylamino)methylideneamino]imidazole-4-carboxamide isomerase (EC 5.3.1.16). Genes: hisA (H924_08815, M1TSH2)
  1-(5-phospho-beta-D-ribosyl)-5-[(5-phospho-beta-D-ribosylamino)methylideneamino]imidazole-4-carboxamide = 5-[(5-phospho-1-deoxy-D-ribulos-1-ylimino)methylamino]-1-(5-phospho-beta-D-ribosyl)imidazole-4-carboxamide [RHEA:15469]
Step 5 of 9: imidazole glycerol-phosphate synthase (EC 4.3.2.10). Genes: hisF (H924_08805, M1UM33)
  5-[(5-phospho-1-deoxy-D-ribulos-1-ylimino)methylamino]-1-(5-phospho-beta-D-ribosyl)imidazole-4-carboxamide + L-glutamine = D-erythro-1-(imidazol-4-yl)glycerol 3-phosphate + 5-amino-1-(5-phospho-beta-D-ribosyl)imidazole-4-carboxamide + L-glutamate + H(+) [RHEA:24793]
Step 5 of 9: imidazole glycerol-phosphate synthase (EC 4.3.2.10); glutaminase (EC 3.5.1.2). Genes: hisH (H924_08820, M1UUZ4)
  5-[(5-phospho-1-deoxy-D-ribulos-1-ylimino)methylamino]-1-(5-phospho-beta-D-ribosyl)imidazole-4-carboxamide + L-glutamine = D-erythro-1-(imidazol-4-yl)glycerol 3-phosphate + 5-amino-1-(5-phospho-beta-D-ribosyl)imidazole-4-carboxamide + L-glutamate + H(+) [RHEA:24793]
  L-glutamine + H2O = L-glutamate + NH4(+) [RHEA:15889]
Step 6 of 9: imidazoleglycerol-phosphate dehydratase (EC 4.2.1.19). Genes: hisB (H924_08835, M1UG34)
  D-erythro-1-(imidazol-4-yl)glycerol 3-phosphate = 3-(imidazol-4-yl)-2-oxopropyl phosphate + H2O [RHEA:11040]
Step 7 of 9: histidinol-phosphate transaminase (EC 2.6.1.9). Genes: hisC (H924_08840, M1TSH8)
  L-histidinol phosphate + 2-oxoglutarate = 3-(imidazol-4-yl)-2-oxopropyl phosphate + L-glutamate [RHEA:23744]
Step 8 of 9: histidinol-phosphatase (EC 3.1.3.15). Genes: H924_03600 (M1UXV3)
  L-histidinol phosphate + H2O = L-histidinol + phosphate [RHEA:14465]
Step 9 of 9: histidinol dehydrogenase (EC 1.1.1.23). Genes: hisD (H924_08845, M1UUZ9)
  L-histidinol + 2 NAD(+) + H2O = L-histidine + 2 NADH + 3 H(+) [RHEA:20641]
